# Fatty acid biosynthesis - Methyloversatilis sp. RAC08
KEGG pathway metr00061
Organism: Methyloversatilis sp. RAC08 (Prokaryotes > Bacteria > Betaproteobacteria > Methyloversatilis)
Projected from a reference pathway through KEGG orthologs, so not all of it need apply to this organism.
Class: Metabolism > Lipid metabolism

Fatty acid biosynthesis, elongation (module M00083, complete in this genome):
Step 1: Acetyl-[acyl-carrier protein] + Malonyl-[acyl-carrier protein] => Acetoacetyl-[acp]. Acetyl-[acyl-carrier protein] + Malonyl-[acyl-carrier protein] <=> Acetoacetyl-[acp] + CO2 + Acyl-carrier protein (R04355, EC 2.3.1.179). Catalysed by 3-oxoacyl-[acyl-carrier-protein] synthase II: fabF (BSY238_3421).
Step 2: Acetoacetyl-[acp] <=> (3R)-3-Hydroxybutanoyl-[acyl-carrier protein]. (3R)-3-Hydroxybutanoyl-[acyl-carrier protein] + NADP+ <=> Acetoacetyl-[acp] + NADPH + H+ (R04533, EC 1.1.1.100). Catalysed by 3-oxoacyl-[acyl-carrier protein] reductase: BSY238_1327, fabG (BSY238_3419).
Step 3: (3R)-3-Hydroxybutanoyl-[acyl-carrier protein] <=> But-2-enoyl-[acyl-carrier protein]. (3R)-3-Hydroxybutanoyl-[acyl-carrier protein] <=> But-2-enoyl-[acyl-carrier protein] + H2O (R04428, EC 4.2.1.59). Catalysed by 3-hydroxyacyl-[acyl-carrier-protein] dehydratase: fabZ (BSY238_169).
Step 4: But-2-enoyl-[acyl-carrier protein] <=> Butyryl-[acp]. Butyryl-[acp] + NAD+ <=> But-2-enoyl-[acyl-carrier protein] + NADH + H+ (R04429, EC 1.3.1.9). Catalysed by enoyl-[acyl-carrier protein] reductase I: BSY238_1389, BSY238_2918. Alternatively: Butyryl-[acp] + NADP+ <=> But-2-enoyl-[acyl-carrier protein] + NADPH + H+ (R04430, EC 1.3.1.10). Catalysed by enoyl-[acyl-carrier protein] reductase I: BSY238_1389, BSY238_2918.
Step 5: Butyryl-[acp] + Malonyl-[acyl-carrier protein] => 3-Oxohexanoyl-[acp]. Butyryl-[acp] + Malonyl-[acyl-carrier protein] <=> 3-Oxohexanoyl-[acp] + CO2 + Acyl-carrier protein (R04952, EC 2.3.1.179). Catalysed by 3-oxoacyl-[acyl-carrier-protein] synthase II: fabF.
Step 6: 3-Oxohexanoyl-[acp] <=> (3R)-3-Hydroxyhexanoyl-[acyl-carrier protein]. (3R)-3-Hydroxyhexanoyl-[acyl-carrier protein] + NADP+ <=> 3-Oxohexanoyl-[acp] + NADPH + H+ (R04953, EC 1.1.1.100). Catalysed by 3-oxoacyl-[acyl-carrier protein] reductase: BSY238_1327, fabG.
Step 7: (3R)-3-Hydroxyhexanoyl-[acyl-carrier protein] <=> trans-Hex-2-enoyl-[acp]. (3R)-3-Hydroxyhexanoyl-[acyl-carrier protein] <=> trans-Hex-2-enoyl-[acp] + H2O (R04954, EC 4.2.1.59). Catalysed by 3-hydroxyacyl-[acyl-carrier-protein] dehydratase: fabZ.
Step 8: trans-Hex-2-enoyl-[acp] <=> Hexanoyl-[acp]. Hexanoyl-[acp] + NAD+ <=> trans-Hex-2-enoyl-[acp] + NADH + H+ (R04955, EC 1.3.1.9). Catalysed by enoyl-[acyl-carrier protein] reductase I: BSY238_1389, BSY238_2918. Alternatively: Hexanoyl-[acp] + NADP+ <=> trans-Hex-2-enoyl-[acp] + NADPH + H+ (R04956, EC 1.3.1.10). Catalysed by enoyl-[acyl-carrier protein] reductase I: BSY238_1389, BSY238_2918.
Step 9: Hexanoyl-[acp] + Malonyl-[acyl-carrier protein] => 3-Oxooctanoyl-[acp]. Hexanoyl-[acp] + Malonyl-[acyl-carrier protein] <=> 3-Oxooctanoyl-[acp] + CO2 + Acyl-carrier protein (R04957, EC 2.3.1.179). Catalysed by 3-oxoacyl-[acyl-carrier-protein] synthase II: fabF.
Step 10: 3-Oxooctanoyl-[acp] <=> (3R)-3-Hydroxyoctanoyl-[acyl-carrier protein]. (3R)-3-Hydroxyoctanoyl-[acyl-carrier protein] + NADP+ <=> 3-Oxooctanoyl-[acp] + NADPH + H+ (R04536, EC 1.1.1.100). Catalysed by 3-oxoacyl-[acyl-carrier protein] reductase: BSY238_1327, fabG.
Step 11: (3R)-3-Hydroxyoctanoyl-[acyl-carrier protein] <=> trans-Oct-2-enoyl-[acp]. (3R)-3-Hydroxyoctanoyl-[acyl-carrier protein] <=> trans-Oct-2-enoyl-[acp] + H2O (R04537, EC 4.2.1.59). Catalysed by 3-hydroxyacyl-[acyl-carrier-protein] dehydratase: fabZ.
Step 12: trans-Oct-2-enoyl-[acp] <=> Octanoyl-[acp]. Octanoyl-[acp] + NAD+ <=> trans-Oct-2-enoyl-[acp] + NADH + H+ (R04958, EC 1.3.1.9). Catalysed by enoyl-[acyl-carrier protein] reductase I: BSY238_1389, BSY238_2918. Alternatively: Octanoyl-[acp] + NADP+ <=> trans-Oct-2-enoyl-[acp] + NADPH + H+ (R04959, EC 1.3.1.10). Catalysed by enoyl-[acyl-carrier protein] reductase I: BSY238_1389, BSY238_2918.
Step 13: Octanoyl-[acp] + Malonyl-[acyl-carrier protein] => 3-Oxodecanoyl-[acp]. Octanoyl-[acp] + Malonyl-[acyl-carrier protein] <=> 3-Oxodecanoyl-[acp] + CO2 + Acyl-carrier protein (R04960, EC 2.3.1.179). Catalysed by 3-oxoacyl-[acyl-carrier-protein] synthase II: fabF.
Step 14: 3-Oxodecanoyl-[acp] <=> (3R)-3-Hydroxydecanoyl-[acyl-carrier protein]. (3R)-3-Hydroxydecanoyl-[acyl-carrier protein] + NADP+ <=> 3-Oxodecanoyl-[acp] + NADPH (R04534, EC 1.1.1.100). Catalysed by 3-oxoacyl-[acyl-carrier protein] reductase: BSY238_1327, fabG.
Step 15: (3R)-3-Hydroxydecanoyl-[acyl-carrier protein] <=> trans-Dec-2-enoyl-[acp]. (3R)-3-Hydroxydecanoyl-[acyl-carrier protein] <=> trans-Dec-2-enoyl-[acp] + H2O (R04535, EC 4.2.1.59). Catalysed by 3-hydroxyacyl-[acyl-carrier-protein] dehydratase: fabZ.
Step 16: trans-Dec-2-enoyl-[acp] <=> Decanoyl-[acp]. Decanoyl-[acp] + NAD+ <=> trans-Dec-2-enoyl-[acp] + NADH + H+ (R04961, EC 1.3.1.9). Catalysed by enoyl-[acyl-carrier protein] reductase I: BSY238_1389, BSY238_2918. Alternatively: Decanoyl-[acp] + NADP+ <=> trans-Dec-2-enoyl-[acp] + NADPH + H+ (R04962, EC 1.3.1.10). Catalysed by enoyl-[acyl-carrier protein] reductase I: BSY238_1389, BSY238_2918.
Step 17: Decanoyl-[acp] + Malonyl-[acyl-carrier protein] => 3-Oxododecanoyl-[acp]. Decanoyl-[acp] + Malonyl-[acyl-carrier protein] <=> 3-Oxododecanoyl-[acp] + CO2 + Acyl-carrier protein (R04963, EC 2.3.1.179). Catalysed by 3-oxoacyl-[acyl-carrier-protein] synthase II: fabF.
Step 18: 3-Oxododecanoyl-[acp] <=> (3R)-3-Hydroxydodecanoyl-[acyl-carrier protein]. (3R)-3-Hydroxydodecanoyl-[acyl-carrier protein] + NADP+ <=> 3-Oxododecanoyl-[acp] + NADPH + H+ (R04964, EC 1.1.1.100). Catalysed by 3-oxoacyl-[acyl-carrier protein] reductase: BSY238_1327, fabG.
Step 19: (3R)-3-Hydroxydodecanoyl-[acyl-carrier protein] <=> trans-Dodec-2-enoyl-[acp]. (3R)-3-Hydroxydodecanoyl-[acyl-carrier protein] <=> trans-Dodec-2-enoyl-[acp] + H2O (R04965, EC 4.2.1.59). Catalysed by 3-hydroxyacyl-[acyl-carrier-protein] dehydratase: fabZ.
Step 20: trans-Dodec-2-enoyl-[acp] <=> Dodecanoyl-[acyl-carrier protein]. Dodecanoyl-[acyl-carrier protein] + NAD+ <=> trans-Dodec-2-enoyl-[acp] + NADH + H+ (R04724, EC 1.3.1.9). Catalysed by enoyl-[acyl-carrier protein] reductase I: BSY238_1389, BSY238_2918. Alternatively: Dodecanoyl-[acyl-carrier protein] + NADP+ <=> trans-Dodec-2-enoyl-[acp] + NADPH + H+ (R04725, EC 1.3.1.10). Catalysed by enoyl-[acyl-carrier protein] reductase I: BSY238_1389, BSY238_2918.
Step 21: Dodecanoyl-[acyl-carrier protein] + Malonyl-[acyl-carrier protein] => 3-Oxotetradecanoyl-[acp]. Dodecanoyl-[acyl-carrier protein] + Malonyl-[acyl-carrier protein] <=> 3-Oxotetradecanoyl-[acp] + CO2 + Acyl-carrier protein (R04726, EC 2.3.1.179). Catalysed by 3-oxoacyl-[acyl-carrier-protein] synthase II: fabF.
Step 22: 3-Oxotetradecanoyl-[acp] <=> (3R)-3-Hydroxytetradecanoyl-[acyl-carrier protein]. (3R)-3-Hydroxytetradecanoyl-[acyl-carrier protein] + NADP+ <=> 3-Oxotetradecanoyl-[acp] + NADPH + H+ (R04566, EC 1.1.1.100). Catalysed by 3-oxoacyl-[acyl-carrier protein] reductase: BSY238_1327, fabG.
Step 23: (3R)-3-Hydroxytetradecanoyl-[acyl-carrier protein] <=> trans-Tetradec-2-enoyl-[acp]. (3R)-3-Hydroxytetradecanoyl-[acyl-carrier protein] <=> trans-Tetradec-2-enoyl-[acp] + H2O (R04568, EC 4.2.1.59). Catalysed by 3-hydroxyacyl-[acyl-carrier-protein] dehydratase: fabZ.
Step 24: trans-Tetradec-2-enoyl-[acp] <=> Tetradecanoyl-[acp]. Tetradecanoyl-[acp] + NAD+ <=> trans-Tetradec-2-enoyl-[acp] + NADH + H+ (R04966, EC 1.3.1.9). Catalysed by enoyl-[acyl-carrier protein] reductase I: BSY238_1389, BSY238_2918. Alternatively: Tetradecanoyl-[acp] + NADP+ <=> trans-Tetradec-2-enoyl-[acp] + NADPH + H+ (R04967, EC 1.3.1.10). Catalysed by enoyl-[acyl-carrier protein] reductase I: BSY238_1389, BSY238_2918.
Step 25: Tetradecanoyl-[acp] + Malonyl-[acyl-carrier protein] => 3-Oxohexadecanoyl-[acp]. Tetradecanoyl-[acp] + Malonyl-[acyl-carrier protein] <=> 3-Oxohexadecanoyl-[acp] + CO2 + Acyl-carrier protein (R04968, EC 2.3.1.179). Catalysed by 3-oxoacyl-[acyl-carrier-protein] synthase II: fabF.
Step 26: 3-Oxohexadecanoyl-[acp] <=> (3R)-3-Hydroxypalmitoyl-[acyl-carrier protein]. (3R)-3-Hydroxypalmitoyl-[acyl-carrier protein] + NADP+ <=> 3-Oxohexadecanoyl-[acp] + NADPH + H+ (R04543, EC 1.1.1.100). Catalysed by 3-oxoacyl-[acyl-carrier protein] reductase: BSY238_1327, fabG.
Step 27: (3R)-3-Hydroxypalmitoyl-[acyl-carrier protein] <=> trans-Hexadec-2-enoyl-[acp]. (3R)-3-Hydroxypalmitoyl-[acyl-carrier protein] <=> trans-Hexadec-2-enoyl-[acp] + H2O (R04544, EC 4.2.1.59). Catalysed by 3-hydroxyacyl-[acyl-carrier-protein] dehydratase: fabZ.
Step 28: trans-Hexadec-2-enoyl-[acp] <=> Hexadecanoyl-[acp]. Hexadecanoyl-[acp] + NAD+ <=> trans-Hexadec-2-enoyl-[acp] + NADH + H+ (R04969, EC 1.3.1.9). Catalysed by enoyl-[acyl-carrier protein] reductase I: BSY238_1389, BSY238_2918. Alternatively: Hexadecanoyl-[acp] + NADP+ <=> trans-Hexadec-2-enoyl-[acp] + NADPH + H+ (R04970, EC 1.3.1.10). Catalysed by enoyl-[acyl-carrier protein] reductase I: BSY238_1389, BSY238_2918.

Fatty acid biosynthesis, initiation (module M00082, complete in this genome):
Step 1: Acetyl-CoA <=> Malonyl-CoA. ATP + Acetyl-CoA + HCO3- <=> ADP + Orthophosphate + Malonyl-CoA (R00742, EC 6.4.1.2). Catalysed by acetyl-CoA carboxylase, biotin carboxylase subunit: accC (BSY238_2235); acetyl-CoA carboxylase carboxyl transferase subunit alpha: accA (BSY238_605); acetyl-CoA carboxylase carboxyl transferase subunit beta: accD (BSY238_726); acetyl-CoA carboxylase biotin carboxyl carrier protein: accB (BSY238_2236).
Step 2: Malonyl-CoA => Malonyl-[acyl-carrier protein]. Malonyl-CoA + Acyl-carrier protein <=> CoA + Malonyl-[acyl-carrier protein] (R01626, EC 2.3.1.39). Catalysed by [acyl-carrier-protein] S-malonyltransferase: fabD (BSY238_3418).
Step 3: From the substrate of step 1: Acetyl-CoA => Acetyl-[acyl-carrier protein]. Reaction R01624. No gene is listed for this step.
Step 4: Acetyl-[acyl-carrier protein] + Malonyl-[acyl-carrier protein] => Acetoacetyl-[acp]. Reaction R04355 (fabF), as in step 1 of module M00083.
  Alternative to steps 3-4: Acetyl-CoA + Malonyl-[acyl-carrier protein] => Acetoacetyl-[acp]. Acetyl-CoA + Malonyl-[acyl-carrier protein] <=> Acetoacetyl-[acp] + CoA + CO2 (R10707, EC 2.3.1.180). Catalysed by 3-oxoacyl-[acyl-carrier-protein] synthase III: fabH (BSY238_3417).

Further reactions:
  Hexadecanoic acid => Palmitoyl-CoA. ATP + Hexadecanoic acid + CoA <=> AMP + Palmitoyl-CoA + Diphosphate (R01280, EC 6.2.1.3). Catalysed by long-chain-fatty-acid---CoA ligase: BSY238_2622.
  Acyl-[acyl-carrier protein] + Malonyl-[acyl-carrier protein] => 3-Oxoacyl-[acyl-carrier protein]. Acyl-[acyl-carrier protein] + Malonyl-[acyl-carrier protein] <=> 3-Oxoacyl-[acyl-carrier protein] + CO2 + Acyl-carrier protein (R02768, EC 2.3.1.179). Catalysed by 3-oxoacyl-[acyl-carrier-protein] synthase II: fabF.
  3-Oxoacyl-[acyl-carrier protein] <=> (3R)-3-Hydroxyacyl-[acyl-carrier protein]. (3R)-3-Hydroxyacyl-[acyl-carrier protein] + NADP+ <=> 3-Oxoacyl-[acyl-carrier protein] + NADPH + H+ (R02767, EC 1.1.1.100). Catalysed by 3-oxoacyl-[acyl-carrier protein] reductase: BSY238_1327, fabG.
  (3R)-3-Hydroxyacyl-[acyl-carrier protein] <=> trans-2,3-Dehydroacyl-[acyl-carrier protein]. (3R)-3-Hydroxyacyl-[acyl-carrier protein] <=> trans-2,3-Dehydroacyl-[acyl-carrier protein] + H2O (R10208, EC 4.2.1.59). Catalysed by 3-hydroxyacyl-[acyl-carrier-protein] dehydratase: fabZ.
  trans-2,3-Dehydroacyl-[acyl-carrier protein] <=> Acyl-[acyl-carrier protein]. Acyl-[acyl-carrier protein] + NAD+ <=> trans-2,3-Dehydroacyl-[acyl-carrier protein] + NADH + H+ (R01403, EC 1.3.1.9). Catalysed by enoyl-[acyl-carrier protein] reductase I: BSY238_1389, BSY238_2918.
  trans-2,3-Dehydroacyl-[acyl-carrier protein] <=> Acyl-[acyl-carrier protein]. Acyl-[acyl-carrier protein] + NADP+ <=> trans-2,3-Dehydroacyl-[acyl-carrier protein] + NADPH + H+ (R01404, EC 1.3.1.10). Catalysed by enoyl-[acyl-carrier protein] reductase I: BSY238_1389, BSY238_2918.
  Hexadecanoyl-[acp] + Malonyl-[acyl-carrier protein] => 3-Oxostearoyl-[acp]. Hexadecanoyl-[acp] + Malonyl-[acyl-carrier protein] <=> 3-Oxostearoyl-[acp] + Acyl-carrier protein + CO2 (R07762, EC 2.3.1.179). Catalysed by 3-oxoacyl-[acyl-carrier-protein] synthase II: fabF.
  3-Oxostearoyl-[acp] <=> (3R)-3-Hydroxyoctadecanoyl-[acyl-carrier protein]. 3-Oxostearoyl-[acp] + NADPH + H+ <=> (3R)-3-Hydroxyoctadecanoyl-[acyl-carrier protein] + NADP+ (R07763, EC 1.1.1.100). Catalysed by 3-oxoacyl-[acyl-carrier protein] reductase: BSY238_1327, fabG.
  (3R)-3-Hydroxyoctadecanoyl-[acyl-carrier protein] <=> (2E)-Octadecenoyl-[acp]. (3R)-3-Hydroxyoctadecanoyl-[acyl-carrier protein] <=> (2E)-Octadecenoyl-[acp] + H2O (R07764, EC 2.3.1.-, 4.2.1.-). Catalysed by 3-hydroxyacyl-[acyl-carrier-protein] dehydratase: fabZ.
  (2E)-Octadecenoyl-[acp] <=> Octadecanoyl-[acyl-carrier protein]. (2E)-Octadecenoyl-[acp] + NADH + H+ <=> Octadecanoyl-[acyl-carrier protein] + NAD+ (R07765, EC 1.3.1.9). Catalysed by enoyl-[acyl-carrier protein] reductase I: BSY238_1389, BSY238_2918.
  Long-chain fatty acid => Long-chain acyl-CoA. ATP + Long-chain fatty acid + CoA <=> AMP + Diphosphate + Long-chain acyl-CoA (R00390, EC 6.2.1.3). Catalysed by long-chain-fatty-acid---CoA ligase: BSY238_2622.

Other genes on the map:
  BSY238_1053: hypothetical protein [K02078]
  acpP (BSY238_3420): acyl carrier protein [K02078]

Modules complete in this genome:
  beta-Oxidation, acyl-CoA synthesis (M00086)
  Fatty acid biosynthesis, initiation (M00082)
  Fatty acid biosynthesis, elongation (M00083)
